Lipid IV(A) biosynthesis in Eikenella corrodens CC92I

Class: Glycolipid biosynthesis. Proteins placed by automatic annotation (unreviewed entries).

Sub-pathway: lipid IV(A) from (3R)-3-hydroxytetradecanoyl-[acyl-carrier-protein] and UDP-N-acetyl-alpha-D-glucosamine
Step 1 of 6: acyl-[acyl-carrier-protein]--UDP-N-acetylglucosamine O-acyltransferase (EC 2.3.1.129). Genes: lpxA (HMPREF1177_02071, V7IBG5)
  a (3R)-hydroxyacyl-[ACP] + UDP-N-acetyl-alpha-D-glucosamine = a UDP-3-O-[(3R)-3-hydroxyacyl]-N-acetyl-alpha-D-glucosamine + holo-[ACP] [RHEA:67812]
Step 2 of 6: UDP-3-O-acyl-N-acetylglucosamine deacetylase (EC 3.5.1.108). Genes: lpxC (HMPREF1177_01451, V7IAQ8)
  a UDP-3-O-[(3R)-3-hydroxyacyl]-N-acetyl-alpha-D-glucosamine + H2O = a UDP-3-O-[(3R)-3-hydroxyacyl]-alpha-D-glucosamine + acetate [RHEA:67816]
Step 4 of 6: UDP-2,3-diacylglucosamine diphosphatase (EC 3.6.1.54). Genes: lpxH (HMPREF1177_01948, V7IC46)
  UDP-2-N,3-O-bis[(3R)-3-hydroxytetradecanoyl]-alpha-D-glucosamine + H2O = 2-N,3-O-bis[(3R)-3-hydroxytetradecanoyl]-alpha-D-glucosaminyl 1-phosphate + UMP + 2 H(+) [RHEA:25213]
Step 6 of 6: tetraacyldisaccharide 4'-kinase (EC 2.7.1.130). Genes: lpxK (HMPREF1177_00178, V7IGX0)
  a lipid A disaccharide + ATP = a lipid IVA + ADP + H(+) [RHEA:67840]
